KBase model GCF_000023745.1: genome-scale metabolic model of Methylovorus glucosotrophus SIP3-4

The model has 957 reactions, 928 metabolites and 636 genes. Metabolites by compartment: cytosol 852, extracellular space 76.
The model file names no subsystems; reactions are grouped by the subsystem or pathway that their identifiers have in BiGG, VMH, KEGG or MetaCyc, so a group may be only a fragment of its pathway.

Subsystems (reactions, genes):
- Reactions with no subsystem: 208, 193
- Exchange and demand reactions: 79, 0
- Glycerophospholipid metabolism: 59, 13
- Transport: 43, 30
- Purine metabolism: 38, 38
- Porphyrin and chlorophyll metabolism: 29, 23
- Fatty acid biosynthesis: 29, 18
- Pyrimidine metabolism: 27, 27
- Transport, Inner Membrane: 27, 17
- Phenylalanine, tyrosine and tryptophan biosynthesis: 19, 18
- Glycolysis / Gluconeogenesis: 18, 22
- Lipopolysaccharide biosynthesis: 18, 12
- Glycine, serine and threonine metabolism: 18, 17
- Arginine and proline metabolism: 17, 15
- Folate biosynthesis: 15, 15
- Ubiquinone and other terpenoid-quinone biosynthesis: 14, 12
- Cysteine and methionine metabolism: 13, 14
- Terpenoid backbone biosynthesis: 12, 8
- Inorganic Ion Transport and Metabolism: 11, 17
- Pantothenate and CoA biosynthesis: 11, 8
- Histidine metabolism: 11, 14
- Lipopolysaccharide Biosynthesis / Recycling: 10, 3
- Pentose phosphate pathway: 10, 11
- Alanine, aspartate and glutamate metabolism: 9, 16
- Riboflavin metabolism: 9, 7
- Nicotinate and nicotinamide metabolism: 8, 6
- Amino sugar and nucleotide sugar metabolism: 8, 8
- Valine, leucine and isoleucine biosynthesis: 8, 7
- Lysine biosynthesis: 8, 5
- Peptidoglycan biosynthesis: 7, 6
- Citrate cycle (TCA cycle): 7, 6
- One carbon pool by folate: 7, 5
- Pyruvate metabolism: 6, 7
- Streptomycin biosynthesis: 6, 7
- Oxidative Phosphorylation: 6, 10
- Vitamin B6 metabolism: 6, 6
- Thiamine metabolism: 6, 6
- Nitrogen metabolism: 6, 7
- Methane metabolism: 6, 6
- Glyoxylate and dicarboxylate metabolism: 6, 11
- Glutathione metabolism: 4, 4
- Cofactor and Prosthetic Group Biosynthesis: 4, 7
- Sulfur metabolism: 4, 5
- Carotenoid biosynthesis: 3, 2
- Starch and sucrose metabolism: 3, 3
- Valine, leucine and isoleucine degradation: 3, 1
- D-Alanine metabolism: 3, 2
- superpathway of chorismate metabolism: 3, 1
- Propanoate metabolism: 3, 1
- Fructose and mannose metabolism: 3, 3
- D-Glutamine and D-glutamate metabolism: 3, 3
- Biotin metabolism: 3, 3
- beta-Alanine metabolism: 3, 4
- Lysine degradation: 2, 1
- Cysteine Metabolism: 2, 3
- Lipid A-core biosynthesis (E. coli K-12): 2, 3
- Transport, Vacuolar: 2, 1
- Inositol phosphate metabolism: 2, 1
- Carbon fixation in photosynthetic organisms: 2, 2
- adenosylcobalamin biosynthesis II (aerobic): 2, 2
- long-chain fatty acid activation: 2, 2
- Valine, leucine, and isoleucine metabolism: 2, 1
- Glycerolipid metabolism: 2, 4
- Biosynthesis of siderophore group nonribosomal peptides: 1, 2
- superpathway of (Kdo)2-lipid A biosynthesis: 1, 1
- (aminomethyl)phosphonate degradation: 1, 1
- Purine and Pyrimidine Biosynthesis: 1, 1
- Butirosin and neomycin biosynthesis: 1, 2
- Teichoic acid biosynthesis: 1, 1
- superpathway of phospholipid biosynthesis I (bacteria): 1, 2
- Peptidoglycan Metabolism: 1, 3
- Pentose and glucuronate interconversions: 1, 1
- superoxide radicals degradation: 1, 2
- TCA cycle VII (acetate-producers): 1, 1
- Galactose metabolism: 1, 2
- Oxidoreduction of electron transfer metabolites: 1, 14
- rubber biosynthesis: 1, 1
- Alanine and Aspartate Metabolism: 1, 1
- Citric Acid Cycle: 1, 1
- glycerol degradation V: 1, 2
- heterolactic fermentation: 1, 1
- ATP biosynthesis: 1, 5
- Butanoate metabolism: 1, 2
- aerobic respiration I (cytochrome c): 1, 2
- ophiobolin F biosynthesis: 1, 1
- Quinone Biosynthesis: 1, 1
- Nucleotide Metabolism: 1, 1
- Aminobenzoate degradation: 1, 6
- superpathway of histidine, purine, and pyrimidine biosynthesis: 1, 1
- Transport, Outer Membrane Porin: 1, 2
- Respiration: 1, 2
- superpathway of purine nucleotides de novo biosynthesis II: 1, 1
- pentose phosphate pathway (oxidative branch) I: 1, 1
- Fatty acid activation: 1, 2
- Benzoate degradation: 1, 1
- Phenylalanine metabolism: 1, 2
- L-isoleucine degradation I: 1, 0
- Transport, extracellular: 1, 0
- L-leucine degradation I: 1, 0
- Lipids: 1, 0
- L-lysine biosynthesis I: 1, 0
- Threonine and Lysine Metabolism: 1, 0
- Fatty acid synthesis: 1, 0

Biomass reaction GramNegativeBiomass auto biomass: 35.5403 H2O + 40.1102 ATP + 0.00309647 NAD + 0.00309647 NADP + 0.00309647 CoA + 0.00309647 FAD + 0.00309647 Pyridoxal phosphate + 0.00309647 S-Adenosyl-L-methionine + 0.219088 L-Glutamate + 0.00309647 Heme + 0.00309647 Mn2+ + 0.50987 Glycine + 0.00309647 Zn2+ + 0.427934 L-Alanine + 0.135407 GTP + 0.285438 L-Lysine + 0.200831 L-Aspartate + 0.00309647 GSH + 0.00309647 Sulfate + 0.246697 L-Arginine + 0.0841036 CTP + 0.219088 L-Glutamine + 0.179456 L-Serine + 0.00309647 TPP + 0.00309647 Cu2+ + 0.127801 L-Methionine + 0.0908319 UTP + 0.00309647 Ca2+ + 0.0472019 L-Tryptophan + 0.154519 L-Phenylalanine + 0.120677 L-Tyrosine + 0.0761465 L-Cysteine + 0.00309647 Tetrahydrofolate + 0.00309647 Cl- + 0.375389 L-Leucine + 0.0145461 dATP + 0.00309647 Putrescine + 0.0792636 L-Histidine + 0.184355 L-Proline + 0.200831 L-Asparagine + 0.00309647 Co2+ + 0.352233 L-Valine + 0.211073 L-Threonine + 0.00309647 Calomide + 0.00309647 10-Formyltetrahydrofolate + 0.00309647 K+ + 0.00309647 Riboflavin + 0.0174937 dGTP + 0.00309647 Mg + 0.00309647 Spermidine + 0.241799 L-Isoleucine + 0.00309647 5-Methyltetrahydrofolate + 0.0174937 dCTP + 0.0145461 TTP + 0.00309647 Siroheme + 0.0250106 Bactoprenyl diphosphate + 0.00309647 Fe2+ + 0.00309647 fe3 + 0.00309647 ACP + 0.00309647 2-Demethylmenaquinone 8 + 0.0250106 core oligosaccharide lipid A + 0.00309647 Menaquinone 8 + 0.010648 phosphatidylethanolamine dioctadecanoyl + 0.010648 Phosphatidylglycerol dioctadecanoyl + 0.00309647 Ubiquinone-8 + 0.0250106 Peptidoglycan polymer (n subunits) + 0.010648 Diisoheptadecanoylphosphatidylethanolamine + 0.010648 Dianteisoheptadecanoylphosphatidylethanolamine + 0.010648 Diisoheptadecanoylphosphatidylglycerol + 0.010648 Dianteisoheptadecanoylphosphatidylglycerol + 0.010648 Stearoylcardiolipin (B. subtilis) + 0.010648 Isoheptadecanoylcardiolipin (B. subtilis) + 0.010648 Anteisoheptadecanoylcardiolipin (B. subtilis) + Protein biosynthesis + DNA replication + RNA transcription => 40 ADP + 39.9969 Phosphate + 0.484598 PPi + 40 H+ + 0.00309647 Dimethylbenzimidazole + 0.00309647 Cobinamide + Biomass + 0.00309647 apo-ACP + 0.0250106 Peptidoglycan polymer (n-1 subunits)